Organism: Sphingopyxis fribergensis. Proteins placed by automatic annotation (unreviewed entries).

Sub-pathway: UDP-alpha-D-glucuronate from UDP-alpha-D-glucose
Step 1 of 1: UDP-glucose 6-dehydrogenase (EC 1.1.1.22). Genes: ugd (SKP52_10465, A0A0A7PIC5), rkpK (SKP52_15950, A0A0A7PIX3)
  UDP-alpha-D-glucose + 2 NAD(+) + H2O = UDP-alpha-D-glucuronate + 2 NADH + 3 H(+) [RHEA:23596]

Pathway: UDP-alpha-D-glucuronate biosynthesis (nucleotide-sugar biosynthesis) in Sphingopyxis fribergensis.
